# Vesicle trafficking > post-Golgi trafficking > vesicle tethering > HOPS/CORVET tethering complexes > CORVET-specific component VPS3

Organism: Hordeum vulgare
Source: MapMan bin assignment (PLAZA 5.0)

Genes assigned to this bin (1):
- Horvu_MOREX_1H01G014900

Identifier: 22.3.4.9.7
Parent bin: Vesicle trafficking > post-Golgi trafficking > vesicle tethering > HOPS/CORVET tethering complexes
